Chlorella Ohadii GEM (fayazsoleymani/c_ohadii_GEM): linoleate biosynthesis I (plants)
Organism: Chlorella ohadii
3 reactions and 3 genes.
The model file names no subsystems; reactions are grouped by the subsystem or pathway that their identifiers have in BiGG, VMH, KEGG or MetaCyc, so a group may be only a fragment of its pathway.

1. methionine adenosyltransferase;S-adenosylmethionine synthase;S-adenosylmethionine synthetase, EC 2.5.1.6
   ATP [mitochondrion] + L-methionine [mitochondrion] + H2O [mitochondrion] + 0.000134279 prot_KAI7835508.1 [0] => phosphate [mitochondrion] + diphosphate [mitochondrion] + S-adenosyl-L-methionine [mitochondrion]
   Genes: KAI7842652.1

2. lysophospholipid linoleoyltransferase, EC 2.3.1.23
   Linoleoyl-groups [endoplasmicReticulum] + CoA [endoplasmicReticulum] + 3.39834e-05 prot_KAI7846468.1 [0] => linoleoyl-CoA [endoplasmicReticulum] + Glycerolipids [endoplasmicReticulum]
   Genes: KAI7837279.1

3. transport of L-glutamine, EC 7.4.2.1
   ATP + H2O => ADP + L-glutamine + H+ + phosphate  (mitochondrion)
   Genes: KAI7841119.1